Organism: Chryseobacterium polytrichastri. Proteins placed by automatic annotation (unreviewed entries).

Sub-pathway: thiamine phosphate from 4-amino-2-methyl-5-diphosphomethylpyrimidine and 4-methyl-5-(2-phosphoethyl)-thiazole
Step 1 of 1: thiamine phosphate synthase (EC 2.5.1.3). Genes: thiE (SAMN05444267_101344, A0A1M6YGZ5)
  4-methyl-5-(2-phosphooxyethyl)-thiazole + 4-amino-2-methyl-5-(diphosphooxymethyl)pyrimidine + H(+) = thiamine phosphate + diphosphate [RHEA:22328]
  2-[(2R,5Z)-2-carboxy-4-methylthiazol-5(2H)-ylidene]ethyl phosphate + 4-amino-2-methyl-5-(diphosphooxymethyl)pyrimidine + 2 H(+) = thiamine phosphate + CO2 + diphosphate [RHEA:47844]
  2-(2-carboxy-4-methylthiazol-5-yl)ethyl phosphate + 4-amino-2-methyl-5-(diphosphooxymethyl)pyrimidine + 2 H(+) = thiamine phosphate + CO2 + diphosphate [RHEA:47848]

Sub-pathway: thiamine diphosphate from thiamine phosphate
Step 1 of 1: thiamine-phosphate kinase (EC 2.7.4.16). Genes: thiL (SAMN05444267_102037, A0A1M7BPA7)
  thiamine phosphate + ATP = thiamine diphosphate + ADP [RHEA:15913]

Not placed at a step:
Member: phosphomethylpyrimidine synthase (EC 4.1.99.17). Genes: thiC (SAMN05444267_101347, A0A1M6YHQ4)
  5-amino-1-(5-phospho-beta-D-ribosyl)imidazole + S-adenosyl-L-methionine = 4-amino-2-methyl-5-(phosphooxymethyl)pyrimidine + CO + 5'-deoxyadenosine + formate + L-methionine + 3 H(+) [RHEA:24840]
Member: thiazole synthase (EC 2.8.1.10). Genes: thiG (SAMN05444267_101343, A0A1M6YGV7)
  [ThiS sulfur-carrier protein]-C-terminal-Gly-aminoethanethioate + 2-iminoacetate + 1-deoxy-D-xylulose 5-phosphate = [ThiS sulfur-carrier protein]-C-terminal Gly-Gly + 2-[(2R,5Z)-2-carboxy-4-methylthiazol-5(2H)-ylidene]ethyl phosphate + 2 H2O + H(+) [RHEA:26297]

Pathway: thiamine diphosphate biosynthesis (cofactor biosynthesis) in Chryseobacterium polytrichastri.
